Glycolysis / Gluconeogenesis in Actinomyces radicidentis CCUG 36733
Subsystem of EMBL GEMs Actinomyces radicidentis CCUG 36733, a genome-scale metabolic model of Actinomyces radicidentis CCUG 36733. It holds 22 reactions and 30 genes.
The model file names no subsystems; reactions are grouped by the subsystem or pathway that their identifiers have in BiGG, VMH, KEGG or MetaCyc, so a group may be only a fragment of its pathway.

1. Alcohol dehydrogenase (ethanol, NADP), EC 1.1.1.1, 1.1.1.184, 1.1.1.2
   Ethanol + NADP+ <=> Acetaldehyde + H+ + NADPH  (cytosol)
   Genes: WP_067940886.1 or WP_067943824.1

2. Enolase, EC 4.2.1.11
   D-Glycerate 2-phosphate <=> H2O + Phosphoenolpyruvate  (cytosol)
   Genes: WP_067940691.1

3. Pyruvate kinase, EC 2.7.1.40
   ADP + H+ + Phosphoenolpyruvate => ATP + Pyruvate  (cytosol)
   Genes: WP_067943246.1

4. L-lactate dehydrogenase, EC 1.1.1.27
   L-Lactate + NAD+ <=> H+ + NADH + Pyruvate  (cytosol)
   Genes: WP_067943722.1

5. Glycine-cleavage complex, EC 1.8.1.4
   NAD+ + Dihydrolipolprotein => H+ + NADH + Lipoylprotein  (cytosol)
   Genes: WP_067942943.1

6. PEPCK re, EC 4.1.1.32
   GTP + Oxaloacetate => CO2 + GDP + Phosphoenolpyruvate  (cytosol)
   Genes: WP_067941726.1

7. Phosphoglycerate mutase, EC 5.4.2.12
   D-Glycerate 2-phosphate <=> 3-Phospho-D-glycerate  (cytosol)
   Genes: WP_067941570.1 or WP_067941971.1 or WP_084355500.1

8. Phosphoglycerate kinase, EC 2.7.2.3
   3-Phospho-D-glycerate + ATP <=> 3-Phospho-D-glyceroyl phosphate + ADP  (cytosol)
   Genes: WP_067943189.1

9. Glyceraldehyde-3-phosphate dehydrogenase, EC 1.2.1.59
   Glyceraldehyde 3-phosphate + NAD+ + Phosphate <=> 3-Phospho-D-glyceroyl phosphate + H+ + NADH  (cytosol)
   Genes: WP_067943191.1

10. Fructose-bisphosphate aldolase, EC 4.1.2.13
   D-Fructose 1,6-bisphosphate <=> Dihydroxyacetone phosphate + Glyceraldehyde 3-phosphate  (cytosol)
   Genes: WP_067941095.1 or WP_067941709.1 or WP_067942741.1

11. Triose-phosphate isomerase, EC 5.3.1.1
   Dihydroxyacetone phosphate <=> Glyceraldehyde 3-phosphate  (cytosol)
   Genes: WP_067943186.1 or WP_067943189.1

12. Fructose-bisphosphatase, EC 3.1.3.11
   D-Fructose 1,6-bisphosphate + H2O => D-Fructose 6-phosphate + Phosphate  (cytosol)
   Genes: WP_067939440.1

13. Phosphofructokinase, EC 2.7.1.11
   ATP + D-Fructose 6-phosphate => ADP + D-Fructose 1,6-bisphosphate + H+  (cytosol)
   Genes: WP_067943122.1 or WP_067943377.1 or WP_084355590.1

14. Glucose-6-phosphate isomerase, EC 5.3.1.9
   D-Glucose 6-phosphate <=> D-Fructose 6-phosphate  (cytosol)
   Genes: WP_067943173.1

15. Glucose-6-phosphate phosphatase, EC 3.1.3.9
   D-Glucose 6-phosphate + H2O => D-Glucose + Phosphate  (cytosol)
   Genes: WP_067943208.1

16. Hexokinase (D-glucose:ATP), EC 2.7.1.2
   ATP + D-Glucose => ADP + D-Glucose 6-phosphate + H+  (cytosol)
   Genes: WP_067938897.1 or WP_067941178.1

17. 1,4-alpha-glucan branching enzyme (glycogen -> bglycogen), EC 2.4.1.18
   Glycogen => Branching glycogen  (cytosol)
   Genes: WP_067943842.1

18. Glycogen phosphorylase, EC 2.4.1.1
   Branching glycogen + Phosphate => D-Glucose 1-phosphate  (cytosol)
   Genes: WP_067939167.1

19. Glucose-1-phosphate adenylyltransferase, EC 2.7.7.27
   ATP + D-Glucose 1-phosphate + H+ => ADPglucose + Diphosphate  (cytosol)
   Genes: WP_067939559.1 or WP_067943411.1

20. Glycogen synthase (ADPGlc), EC 2.4.1.21
   ADPglucose => ADP + Glycogen + H+  (cytosol)
   Genes: WP_067940733.1

21. Glycogen phosphorylase
   Glycogen + Phosphate => D-Glucose 1-phosphate  (cytosol)
   Genes: WP_067939167.1 or WP_067943842.1

22. Glycogen debranching enzyme (bglycogen -> glycogen), EC 2.4.1.18
   Branching glycogen => Glycogen  (cytosol)
   Genes: WP_084355506.1

Genes: WP_067940886.1, WP_067943824.1, WP_067940691.1, WP_067941095.1, WP_067941709.1, WP_067942741.1, WP_067939440.1, WP_067943208.1, WP_067943191.1, WP_067942943.1, WP_067943842.1, WP_067939167.1, WP_067940733.1, WP_084355506.1, WP_067939559.1, WP_067943411.1, WP_067938897.1, WP_067941178.1, WP_067943722.1, WP_067941726.1, WP_067943122.1, WP_067943377.1, WP_084355590.1, WP_067943173.1, WP_067943189.1, WP_067941570.1, WP_067941971.1, WP_084355500.1, WP_067943246.1, WP_067943186.1